Lipid metabolism > fatty acid biosynthesis > acetyl-CoA carboxylation
Capsicum annuum, MapMan bin assignment (PLAZA 5.0)

Identifier: 5.1.3
Parent bin: Lipid metabolism > fatty acid biosynthesis
Child terms with annotated genes: Lipid metabolism > fatty acid biosynthesis > acetyl-CoA carboxylation > polymeric acetyl-CoA carboxylase complex (9)

Lipid metabolism > fatty acid biosynthesis > acetyl-CoA carboxylation > polymeric acetyl-CoA carboxylase complex (9):
- CAN.G1693.6
- CAN.G284.8
- CAN.G395.48
- CAN.G1478.9
- CAN.G17.3
- CAN.G282.42
- CAN.G1921.7
- CAN.G78.49
- CAN.G587.39
